Chitinophaga horti R8
=====================

Carbohydrate-active enzymes of this genome, by CAZy family (locus or protein name [GenBank protein]).
Taxonomy ID: 2920382
Lineage: cellular organisms; Bacteria; Pseudomonadati; FCB group; Bacteroidota/Chlorobiota group; Bacteroidota; Chitinophagia; Chitinophagales; Chitinophagaceae; Chitinophaga
Glycoside Hydrolases (GH) in 161 proteins; GlycosylTransferases (GT) in 57 proteins; Polysaccharide Lyases (PL) in 9 proteins; Carbohydrate Esterases (CE) in 16 proteins; Carbohydrate-Binding Modules (CBM) in 26 proteins

GH1
  MKQ68_01930 [UYQ93853.1]
GH2
  MKQ68_10560 [UYQ95542.1]
  MKQ68_07045 [UYQ94847.1]
  MKQ68_12570 [UYQ95977.1]
  MKQ68_18105 [UYQ92002.1]
  MKQ68_20185 [UYQ92406.1]
  MKQ68_17495 [UYQ91884.1]
  MKQ68_12285 [UYQ95878.1]
  MKQ68_09500 [UYQ95331.1]
  MKQ68_10615 [UYQ95553.1]
GH3
  MKQ68_11140 [UYQ95657.1]
  MKQ68_22620 [UYQ92878.1]
GH5
  MKQ68_15065 [UYQ91413.1]
  MKQ68_02945 [UYQ94047.1]
GH5+CBM6
  MKQ68_05435 [UYQ94532.1]
GH9
  MKQ68_17000 [UYQ91787.1]
GH9+CEnc
  MKQ68_20910 [UYQ92548.1]
GH10
  MKQ68_07710 [UYQ94979.1]
GH13
  MKQ68_05640 (TreY) [UYQ94572.1]
  MKQ68_14075 [UYQ91219.1]
  MKQ68_10325 [UYQ95495.1]
  MKQ68_13625 [UYQ91133.1]
  MKQ68_09865 [UYQ95403.1]
GH15
  MKQ68_05900 [UYQ94624.1]
GH16
  MKQ68_09870 [UYQ95404.1]
  MKQ68_06115 [UYQ94664.1]
GH18
  MKQ68_02820 [UYQ94022.1]
GH20
  MKQ68_02270 [UYQ93920.1]
  MKQ68_16090 [UYQ91612.1]
  MKQ68_17490 [UYQ91883.1]
GH23
  MKQ68_07665 [UYQ94970.1]
  MKQ68_25080 [UYQ93360.1]
GH25
  MKQ68_22225 [UYQ92801.1]
GH27
  MKQ68_07010 (fragment) [UYQ94840.1]
GH27+CBM51
  MKQ68_12020 [UYQ95827.1]
GH28
  MKQ68_07215 (fragment) [UYQ94880.1]
  MKQ68_16940 [UYQ91776.1]
  MKQ68_07210 (fragment) [UYQ94879.1]
GH29
  MKQ68_07680 [UYQ94973.1]
  MKQ68_02335 [UYQ93932.1]
  MKQ68_12420 [UYQ95905.1]
  MKQ68_02275 [UYQ93921.1]
  MKQ68_18100 [UYQ92001.1]
  MKQ68_07360 [UYQ94909.1]
GH30
  MKQ68_12040 [UYQ95831.1]
GH31
  MKQ68_07120 [UYQ94862.1]
  MKQ68_06700 [UYQ94779.1]
  MKQ68_21565 [UYQ92671.1]
GH32
  MKQ68_10675 [UYQ95565.1]
GH33
  MKQ68_12060 [UYQ95835.1]
  MKQ68_09950 [UYQ95420.1]
  MKQ68_09955 [UYQ95421.1]
GH35
  MKQ68_12035 [UYQ95830.1]
  MKQ68_12815 [UYQ90975.1]
GH36
  MKQ68_02955 [UYQ94049.1]
GH38
  MKQ68_04950 [UYQ94436.1]
GH39
  MKQ68_11440 [UYQ95715.1]
GH43
  MKQ68_09910 [UYQ95412.1]
  MKQ68_04910 [UYQ94428.1]
  MKQ68_07950 [UYQ95025.1]
  MKQ68_12010 [UYQ95825.1]
  MKQ68_10575 [UYQ95545.1]
  MKQ68_20180 [UYQ92405.1]
  MKQ68_07430 [UYQ94923.1]
  MKQ68_18035 [UYQ91988.1]
  MKQ68_04735 [UYQ94395.1]
  MKQ68_05680 [UYQ94580.1]
  MKQ68_24195 [UYQ93188.1]
GH43+CBM32
  MKQ68_04425 [UYQ94334.1]
GH43+CBM91
  MKQ68_07175 [UYQ95971.1]
  MKQ68_04915 [UYQ94429.1]
GH43+GH43
  MKQ68_12005 [UYQ95824.1]
GH46
  MKQ68_00305 [UYQ93541.1]
GH51
  MKQ68_20190 [UYQ92407.1]
  MKQ68_19265 [UYQ92229.1]
  MKQ68_07020 [UYQ94842.1]
  MKQ68_12015 [UYQ95826.1]
GH73
  MKQ68_19385 [UYQ92253.1]
GH73+CBM50
  MKQ68_00435 [UYQ93567.1]
GH74+CBM57+CBM57+CBM57
  MKQ68_07400 [UYQ94917.1]
GH76
  MKQ68_03530 [UYQ94161.1]
  MKQ68_05385 [UYQ94522.1]
  MKQ68_03535 [UYQ94162.1]
  MKQ68_16555 [UYQ91701.1]
GH77
  MKQ68_05630 (MalQ) (fragment) [UYQ95968.1]
GH78
  MKQ68_10620 [UYQ95554.1]
  MKQ68_17855 [UYQ91953.1]
  MKQ68_09460 [UYQ95323.1]
  MKQ68_12335 [UYQ95888.1]
  MKQ68_10525 [UYQ95535.1]
  MKQ68_03330 [UYQ94123.1]
GH78+GH33
  MKQ68_10550 (fragment) [UYQ95540.1]
GH88
  MKQ68_17095 [UYQ91805.1]
  MKQ68_18520 [UYQ92085.1]
GH89
  MKQ68_18715 [UYQ92124.1]
GH92
  MKQ68_16975 [UYQ91782.1]
  MKQ68_03510 [UYQ94157.1]
  MKQ68_14860 [UYQ91372.1]
  MKQ68_24960 [UYQ93337.1]
  MKQ68_14375 [UYQ91275.1]
  MKQ68_16085 [UYQ91611.1]
  MKQ68_04925 [UYQ94431.1]
  MKQ68_05120 [UYQ94470.1]
  MKQ68_10075 [UYQ95445.1]
  MKQ68_04960 [UYQ94438.1]
  MKQ68_24975 [UYQ93340.1]
  MKQ68_10865 [UYQ95602.1]
GH95
  MKQ68_10625 [UYQ95555.1]
  MKQ68_02330 [UYQ93931.1]
  MKQ68_05615 [UYQ94568.1]
GH97
  MKQ68_13005 [UYQ91012.1]
GH105
  MKQ68_01560 [UYQ93781.1]
  MKQ68_13020 [UYQ91015.1]
  MKQ68_02880 [UYQ94034.1]
  MKQ68_12305 [UYQ95882.1]
  MKQ68_07220 [UYQ94881.1]
GH106
  MKQ68_10500 [UYQ95530.1]
  MKQ68_02905 [UYQ94039.1]
  MKQ68_03335 [UYQ94124.1]
  MKQ68_09465 [UYQ95324.1]
GH109
  MKQ68_18710 [UYQ92123.1]
  MKQ68_16045 [UYQ91603.1]
GH115
  MKQ68_16480 [UYQ91686.1]
GH125
  MKQ68_13000 [UYQ91011.1]
GH127
  MKQ68_10515 (fragment) [UYQ95533.1]
  MKQ68_17760 (fragment) [UYQ91934.1]
  MKQ68_17755 (fragment) [UYQ91933.1]
  MKQ68_10520 (fragment) [UYQ95534.1]
GH128
  MKQ68_16720 (fragment) [UYQ95986.1]
GH130
  MKQ68_06210 [UYQ94682.1]
  MKQ68_13190 [UYQ91049.1]
  MKQ68_20060 [UYQ92382.1]
GH136
  MKQ68_17840 [UYQ91950.1]
GH137
  MKQ68_10510 (fragment) [UYQ95532.1]
  MKQ68_10505 (fragment) [UYQ95531.1]
GH138
  MKQ68_10630 [UYQ95556.1]
GH139
  MKQ68_10495 [UYQ95529.1]
GH140
  MKQ68_10580 [UYQ95546.1]
GH141
  MKQ68_10540 [UYQ95538.1]
GH142
  MKQ68_10565 [UYQ95543.1]
GH143
  MKQ68_10570 [UYQ95544.1]
GH144
  MKQ68_17475 [UYQ91880.1]
GH146
  MKQ68_07520 [UYQ94941.1]
GH154
  MKQ68_17090 [UYQ91804.1]
GH163
  MKQ68_06915 [UYQ94821.1]
GH171
  MKQ68_03370 [UYQ94131.1]
  MKQ68_02625 [UYQ93987.1]
GH172
  MKQ68_14235 [UYQ91249.1]
GH177
  MKQ68_22655 [UYQ92885.1]
GHnc
  MKQ68_05125 [UYQ94471.1]
  MKQ68_05560 [UYQ94557.1]
  MKQ68_09300 [UYQ95291.1]
GT1
  MKQ68_08030 [UYQ95041.1]
  MKQ68_05795 [UYQ94603.1]
GT2
  MKQ68_19905 [UYQ92352.1]
  MKQ68_20255 (fragment) [UYQ92419.1]
  MKQ68_08985 [UYQ95229.1]
  MKQ68_02760 [UYQ94013.1]
  MKQ68_20570 [UYQ92481.1]
  MKQ68_06930 [UYQ94824.1]
  MKQ68_12365 [UYQ95894.1]
  MKQ68_02320 [UYQ93929.1]
  MKQ68_12375 [UYQ95896.1]
  MKQ68_09000 [UYQ95232.1]
  MKQ68_06765 [UYQ94792.1]
  MKQ68_02505 [UYQ93965.1]
  MKQ68_03160 [UYQ94089.1]
  MKQ68_14525 [UYQ91305.1]
  MKQ68_02130 [UYQ93893.1]
  MKQ68_06925 [UYQ94823.1]
  MKQ68_19915 [UYQ92354.1]
GT4
  MKQ68_13560 [UYQ91121.1]
  MKQ68_20550 [UYQ92477.1]
  MKQ68_12390 [UYQ95899.1]
  MKQ68_06760 [UYQ94791.1]
  MKQ68_19895 [UYQ92350.1]
  MKQ68_00860 [UYQ93650.1]
  MKQ68_19910 [UYQ92353.1]
  MKQ68_06220 [UYQ94684.1]
  MKQ68_03185 [UYQ94094.1]
  MKQ68_20260 [UYQ92420.1]
  MKQ68_20270 [UYQ92422.1]
  MKQ68_03190 [UYQ94095.1]
  MKQ68_06215 [UYQ94683.1]
  MKQ68_08990 [UYQ95230.1]
  MKQ68_12370 [UYQ95895.1]
  MKQ68_00855 [UYQ93649.1]
  MKQ68_19545 (BshA) [UYQ92284.1]
GT5
  MKQ68_06200 [UYQ94680.1]
  MKQ68_09080 (fragment) [UYQ95248.1]
GT9
  MKQ68_03165 [UYQ94090.1]
  MKQ68_03170 [UYQ94091.1]
  MKQ68_01540 [UYQ93778.1]
GT14
  MKQ68_11570 [UYQ95741.1]
GT19
  MKQ68_18115 (LpxB) [UYQ92004.1]
GT20
  MKQ68_05895 [UYQ94623.1]
GT28
  MKQ68_25745 (MurG) [UYQ93473.1]
GT30
  MKQ68_00580 [UYQ93596.1]
GT51
  MKQ68_19305 (PbpC) [UYQ92237.1]
  MKQ68_22735 (MtgA) [UYQ92901.1]
  MKQ68_16325 [UYQ91656.1]
GT81
  MKQ68_23900 [UYQ93129.1]
GT119
  MKQ68_24440 (RodA) [UYQ93236.1]
  MKQ68_25750 [UYQ93474.1]
GTnc
  MKQ68_09015 [UYQ95235.1]
  MKQ68_09050 [UYQ95242.1]
  MKQ68_20985 [UYQ92563.1]
  MKQ68_19935 [UYQ92358.1]
  MKQ68_00355 [UYQ93551.1]
PL1
  MKQ68_11150 [UYQ95659.1]
  MKQ68_10590 [UYQ95548.1]
  MKQ68_07170 [UYQ94872.1]
PL8
  MKQ68_18545 [UYQ92090.1]
PL11
  MKQ68_02890 [UYQ94036.1]
PL26
  MKQ68_00805 [UYQ93639.1]
PL33
  MKQ68_02980 [UYQ94054.1]
  MKQ68_14255 [UYQ91253.1]
PL38
  MKQ68_14260 [UYQ91254.1]
CE2
  MKQ68_05370 [UYQ94519.1]
CE4
  MKQ68_02110 [UYQ93889.1]
  MKQ68_24230 [UYQ93194.1]
CE8
  MKQ68_10235 [UYQ95477.1]
  MKQ68_07135 [UYQ94865.1]
CE9
  MKQ68_20675 (NagA) [UYQ92502.1]
CE11
  MKQ68_24780 [UYQ93303.1]
CE12
  MKQ68_07275 [UYQ94892.1]
  MKQ68_05825 [UYQ94609.1]
  MKQ68_02885 [UYQ94035.1]
CE14
  MKQ68_06610 (Bshb1) [UYQ94761.1]
CE15
  MKQ68_12180 [UYQ95857.1]
CE19
  MKQ68_10545 [UYQ95539.1]
CE20
  MKQ68_17590 [UYQ91901.1]
  MKQ68_10490 [UYQ95528.1]
CBM6
  MKQ68_17190 [UYQ91823.1]
  MKQ68_14390 [UYQ91278.1]
CBM13+GH43
  MKQ68_04405 [UYQ94330.1]
CBM14
  MKQ68_15115 [UYQ91422.1]
CBM32
  MKQ68_17940 [UYQ91969.1]
  MKQ68_12575 [UYQ95935.1]
  MKQ68_03005 [UYQ94059.1]
CBM32+GH29
  MKQ68_16040 [UYQ91602.1]
CBM48+GH13
  MKQ68_05645 (GlgX) [UYQ94573.1]
  MKQ68_05635 (TreZ) [UYQ94571.1]
  MKQ68_06670 (GlgB) [UYQ94773.1]
CBM50
  MKQ68_23370 [UYQ93024.1]
CBM67
  MKQ68_17860 (fragment) [UYQ91954.1]
CBM102+GH16+CBM6+CBM6
  MKQ68_21400 [UYQ92639.1]
CBMnc
  MKQ68_00080 [UYQ93496.1]
  MKQ68_21275 [UYQ92617.1]
CBMnc+GH78
  MKQ68_06110 [UYQ94663.1]
  MKQ68_03710 [UYQ94197.1]